UMP biosynthesis via salvage pathway in Marisediminicola antarctica

Class: Pyrimidine metabolism. Proteins placed by automatic annotation (unreviewed entries).

Sub-pathway: UMP from uracil
Step 1 of 1: uracil phosphoribosyltransferase (EC 2.4.2.9). Genes: upp (BHD05_00985, A0A7L5ADW6)
  UMP + diphosphate = 5-phospho-alpha-D-ribose 1-diphosphate + uracil [RHEA:13017]
